RNA processing > RNA homeostasis > NMD Nonsense-Mediated Decay > co-effector protein (UPF3)
Beta vulgaris subsp. vulgaris, MapMan bin assignment (MapMan store resource 534)

Identifier: 16.4.6.5
Parent bin: RNA processing > RNA homeostasis > NMD Nonsense-Mediated Decay

Genes assigned to this bin (1):
- bv1_012660_cxps
